Leukotriene B4 biosynthesis in Crypturellus undulatus

Class: Lipid metabolism. Proteins placed by automatic annotation (unreviewed entries).

Member: leukotriene-A4 hydrolase (EC 3.3.2.6). Genes: Lta4h (CRYUND_R00287, A0A7K4LZY6)
  leukotriene A4 + H2O = leukotriene B4 [RHEA:22324]
